hypusine biosynthesis

Organism: Lactuca sativa
Source: LettuceCyc enzyme list, placed on PMN pathways by enzyme name (computationally predicted pathway/genome database)

Identifier: PWY-5905
Pathway class: Modification of Amino Acid Within Proteins
Evidence in the reference record: computational

Summary (from the reference record of this pathway):
The eucaryotic translation initiation factor 5A (elF-5A) present in all eucaryotic cells undergo post translational modification to become activate, which then participates in the initiation of protein synthesis. The elF-5A modification involves the addition of a butylamine residue derived from spermidine to a highly conserved lysine in the elF-5A [PMID 11278418]. This results in the formation of an unusual amino acid called hypusine and yields the activated elF-5A. The biosynthesis of hypusine occurs exclusively in this protein by two enzymatic steps, the first being deoxyhypusine synthase and the second being deoxyhypusine hydroxylase [PMID 10542236]. The biosynthesis of hypusine involves two enzymatic steps, the first of these enzymes have been isolated and characterized from several plants and homologue's for the second have been identified in Arabidopsis and Oryza genome sequence, though their isolation has not been done yet. In tomato, the finding that there is an increase in the abundance of DHS mRNA as well as elf5A mRNA senescing flowers and fruits as well as environmentally stressed leaves indicates that this enzyme plays a role in programmed cell death [PMID 11278418]. The antisense suppression of deoxyhypusine synthase in tomato dealys fruit softening and alters growth and development [PMID 15951486]. The biosynthesis of hypusine is found in eukaryotes and the DHS and DOHH enzymes are highly conserved indicating that the fundamental cellular function of elF5A is maintained in mammalian cell proliferation. The strict substrate specificity for hypusine modification provides a window for drug targeting of the enzymes involved in biosynthesis particularly in aberrant cell proliferation [PMID 17476569].

Steps:
1. spermidine + NAD+ => (E)-(4-aminobutylidene)(3-aminopropyl)amine + NADH + H+ (RXN-13414)
   enzyme: deoxyhypusine synthase, encoded by LSAT_1_V5_GN_8_88081, LSAT_1_V5_GN_8_88021
2. (E)-(4-aminobutylidene)(3-aminopropyl)amine + a [deoxyhypusine synthase]-L-lysine => a [deoxyhypusine synthase]-N-(4-aminobutylidene)-lysine + propane-1,3-diamine (RXN-13415)
   enzyme: deoxyhypusine synthase, encoded by LSAT_1_V5_GN_8_88081, LSAT_1_V5_GN_8_88021
3. a [deoxyhypusine synthase]-N-(4-aminobutylidene)-lysine + an [eIF5A-precursor]-lysine => an [eIF5A-precursor]-N-(4-aminobutylidene)-lysine + a [deoxyhypusine synthase]-L-lysine + H+ (RXN-13416)
   enzyme: deoxyhypusine synthase, encoded by LSAT_1_V5_GN_8_88081, LSAT_1_V5_GN_8_88021
4. an [eIF5A-precursor]-N-(4-aminobutylidene)-lysine + NADH + H+ => an [eIF5A-precursor]-deoxyhypusine + NAD+ (RXN-13417)
   enzyme: deoxyhypusine synthase, encoded by LSAT_1_V5_GN_8_88081, LSAT_1_V5_GN_8_88021
5. an [eIF5A-precursor]-deoxyhypusine + dioxygen + a reduced two electron carrier => an [eIF5A]-hypusine + H2O + an oxidized electron carrier (EC 1.14.99.29; DEOXYHYPUSINE-MONOOXYGENASE-RXN)
   enzyme: deoxyhypusine hydroxylase, encoded by LSAT_1_V5_GN_9_9101

Genes (3): LSAT_1_V5_GN_8_88081, LSAT_1_V5_GN_8_88021, LSAT_1_V5_GN_9_9101
